UMP biosynthesis via de novo pathway in Bifidobacterium minimum

Class: Pyrimidine metabolism. Proteins placed by automatic annotation (unreviewed entries).

Sub-pathway: (S)-dihydroorotate from bicarbonate
Step 1 of 3: carbamoyl-phosphate synthase (glutamine-hydrolyzing) (EC 6.3.5.5); glutaminase (EC 3.5.1.2). Genes: carA (BMIN_0341, A0A087BN46)
  hydrogencarbonate + L-glutamine + 2 ATP + H2O = carbamoyl phosphate + L-glutamate + 2 ADP + phosphate + 2 H(+) [RHEA:18633]
  L-glutamine + H2O = L-glutamate + NH4(+) [RHEA:15889]
Step 1 of 3: carbamoyl-phosphate synthase (glutamine-hydrolyzing) (EC 6.3.5.5); carbamoyl-phosphate synthase (ammonia) (EC 6.3.4.16). Genes: carB (BMIN_0342, A0A087BN47)
  hydrogencarbonate + L-glutamine + 2 ATP + H2O = carbamoyl phosphate + L-glutamate + 2 ADP + phosphate + 2 H(+) [RHEA:18633]
  hydrogencarbonate + NH4(+) + 2 ATP = carbamoyl phosphate + 2 ADP + phosphate + 2 H(+) [RHEA:18029]
Step 2 of 3: aspartate carbamoyltransferase (EC 2.1.3.2). Genes: pyrB (BMIN_0569, A0A087BNS0)
  carbamoyl phosphate + L-aspartate = N-carbamoyl-L-aspartate + phosphate + H(+) [RHEA:20013]

Sub-pathway: UMP from orotate
Step 1 of 2: orotate phosphoribosyltransferase (EC 2.4.2.10). Genes: pyrE (BMIN_0563, A0A087BNR4)
  orotidine 5'-phosphate + diphosphate = orotate + 5-phospho-alpha-D-ribose 1-diphosphate [RHEA:10380]
Step 2 of 2: orotidine-5'-phosphate decarboxylase (EC 4.1.1.23). Genes: BMIN_0343 (A0A087BN48), pyrF (BMIN_0566, A0A087BNR7)
  orotidine 5'-phosphate + H(+) = UMP + CO2 [RHEA:11596]

Not placed at a step:
Member. Genes: pyrD (BMIN_0564, A0A087BNR5)
  (S)-dihydroorotate + A = orotate + AH2 [RHEA:18073]
